CTP biosynthesis via salvage pathway in Rhodamnia argentea

Class: Pyrimidine metabolism. Proteins placed by automatic annotation (unreviewed entries).

Sub-pathway: CTP from cytidine
Step 1 of 3: uridine/cytidine kinase (EC 2.7.1.48). Genes: LOC115741262 (A0A8B8P7W3), LOC115749993 (A0A8B8Q788), LOC115754141 (A0A8B8QRQ0)
  uridine + ATP = UMP + ADP + H(+) [RHEA:16825]
  cytidine + ATP = CMP + ADP + H(+) [RHEA:24674]
Step 1 of 3: uridine/cytidine kinase (EC 2.7.1.48). Genes: LOC115751055 (A0A8B8QBS7)
  cytidine + ATP = CMP + ADP + H(+) [RHEA:24674]
  uridine + ATP = UMP + ADP + H(+) [RHEA:16825]
